One subsystem of AGORA2 Lachnospiraceae nov ERR2221181, a genome-scale metabolic model of Lachnospiraceae nov ERR2221181, version 2.01: 3 reactions and 3 genes.
Reactions are grouped by the subsystem they have in other AGORA2 strains.

reaction | equation | compartment | EC | gene rule | PMID
Oxaloacetate Decarboxylase | proton + Oxaloacetate → Carbon dioxide + Pyruvate | cytoplasm | 1.1.1.38, 1.1.1.40, 4.1.1.-, 4.1.1.3 | ERR2221181.contigs.RAST.CDS.599 or ERR2221181.contigs.RAST.CDS.600 | -
Isocitrate:NADP+ Oxidoreductase (Decarboxylating) Ec:1.1.1.42 | Isocitrate + Nicotinamide adenine dinucleotide phosphate ⇌ oxalatosuccinate(3-) + proton + Nicotinamide adenine dinucleotide phosphate - reduced | cytoplasm | 1.1.1.42 | ERR2221181.contigs.RAST.CDS.680 | -
Oxalosuccinate:NADP+ Oxidoreductase (Decarboxylating) Ec:1.1.1.42 | oxalatosuccinate(3-) + proton → 2-Oxoglutarate + Carbon dioxide | cytoplasm | 1.1.1.42 | ERR2221181.contigs.RAST.CDS.680 | -

Genes: ERR2221181.contigs.RAST.CDS.599, ERR2221181.contigs.RAST.CDS.600, ERR2221181.contigs.RAST.CDS.680

Subsystem: Unassigned